TRNA-queuosine biosynthesis in Anaeromyxobacter diazotrophicus

Class: tRNA modification. Proteins placed by automatic annotation (unreviewed entries).

Member: preQ1 synthase (EC 1.7.1.13). Genes: queF (AMYX_40840, A0A7I9VSB7)
  7-aminomethyl-7-carbaguanine + 2 NADP(+) = 7-cyano-7-carbaguanine + 2 NADPH + 3 H(+) [RHEA:13409]
Member: tRNA-guanosine(34) preQ1 transglycosylase (EC 2.4.2.29). Genes: tgt (AMYX_00030, A0A7I9VFV5), tgt-2 (AMYX_26680, A0A7I9VPN7)
  7-aminomethyl-7-carbaguanine + guanosine(34) in tRNA = 7-aminomethyl-7-carbaguanosine(34) in tRNA + guanine [RHEA:24104]
Member: S-adenosylmethionine:tRNA ribosyltransferase-isomerase (EC 2.4.99.17). Genes: queA (AMYX_26670, A0A7I9VNE0)
  7-aminomethyl-7-carbaguanosine(34) in tRNA + S-adenosyl-L-methionine = epoxyqueuosine(34) in tRNA + adenine + L-methionine + 2 H(+) [RHEA:32155]
